Glycine biosynthesis in Algoriphagus ornithinivorans

Class: Amino-acid biosynthesis. Proteins placed by automatic annotation (unreviewed entries).

Sub-pathway: glycine from L-serine
Step 1 of 1: glycine hydroxymethyltransferase (EC 2.1.2.1). Genes: glyA (SAMN04488519_105274, A0A1I5G9G1)
  (6R)-5,10-methylene-5,6,7,8-tetrahydrofolate + glycine + H2O = (6S)-5,6,7,8-tetrahydrofolate + L-serine [RHEA:15481]
